# Protein homeostasis > ubiquitin-proteasome system > 26S proteasome > 20S core particle > beta-type components > component beta type-6

Organism: Erigeron canadensis
Source: MapMan bin assignment (PLAZA 5.0)

Genes assigned to this bin (2):
- ECA234G2779
- ECA240G4554

Identifier: 19.2.5.1.2.6
Parent bin: Protein homeostasis > ubiquitin-proteasome system > 26S proteasome > 20S core particle > beta-type components
